S-adenosyl-L-methionine cycle

Organism: Solanum lycopersicum
Source: LycoCyc Gramene table (computationally predicted pathway/genome database)

Identifier: PWY-5041
Synonyms: activated methyl cycle; SAM cycle
Pathway class: S-adenosyl-L-methionine Biosynthesis
Evidence in the reference record: computational

Summary (from the reference record of this pathway):
About 20% of methionine is used as a building block of proteins, and the rest of the methionine pool is converted to S-adenosyl-L-methionine (SAM) which is a methyl donor used for many cellular transmethylation reactions. Utilization of the methyl group of SAM is coupled by recycling of the homocysteinyl moiety and regeneration of methionine via the S-adenosyl-L-methionine cycle (SAM cycle), also known as the activated methyl cycle. Within the SAM cycle, upon donating the methyl group, SAM is converted to S-adenosyl-L-homocysteine (SAH). SAH is then hydrolyzed to homocysteine by SAH hydrolase. The SAH hydrolase reaction is reversible and the equilibrium favors the synthesis of SAH not the hydrolysis of SAH. Thus removal of the hydrolysis products, homocysteine and adenosine, is critical to continual the SAM cycle, which is achieved by metabolizing homocysteine to methione via methione synthase. SAM is then regenerated from methionine to finish the cycle. The pathway is believed to occur universally in many organisms and is located in the cytosol[PMID 15024005]. The SAM cycle was shown to operate in young tea leaves where caffeine biosynthesis also occurs. The methyl group donated by SAM and the adenosine released from SAH were both incorporated to caffeine [PMID 11418110]. The methyl group is used in the three N-methylation steps of caffeine biosynthesis, whereas adenosine is one of the sources of the purine ring of caffeine.

Steps:
1. ATP + L-methionine + H2O => S-adenosyl-L-methionine + phosphate + diphosphate (EC 2.5.1.6; S-ADENMETSYN-RXN)
   enzyme: methionine adenosyltransferase, encoded by SGN-U580903, SGN-U577991, SGN-U593578, SGN-U592482, SGN-U590653, SGN-U590701, SGN-U593132, SGN-U580893, SGN-U592915, SGN-U580783, SGN-U591618, SGN-U593223, SGN-U591910, SGN-U580634
   follows step 4
2. S-adenosyl-L-methionine + a demethylated methyl acceptor => S-adenosyl-L-homocysteine + a methylated methyl acceptor + H+ (EC 2.1.1; RXN-7605)
   no enzyme is linked to this step in the database
3. S-adenosyl-L-homocysteine + H2O => L-homocysteine + adenosine (EC 3.3.1.1; ADENOSYLHOMOCYSTEINASE-RXN)
   enzyme: adenosylhomocysteinase, encoded by SGN-U579756, SGN-U580743, SGN-U580913, SGN-U577892, SGN-U590640, SGN-U579807, SGN-U592177, SGN-U592858, SGN-U581636, SGN-U577742, SGN-U591648, SGN-U578081
4. 5-methyltetrahydropteroyl tri-L-glutamate + L-homocysteine => tetrahydropteroyl tri-L-glutamate + L-methionine (EC 2.1.1.14; HOMOCYSMET-RXN)
   enzyme: methionine synthase, encoded by SGN-U591433, SGN-U589941, SGN-U577720, SGN-U593553, SGN-U590309, SGN-U581551, SGN-U590182, SGN-U592252, SGN-U591297, SGN-U586307, SGN-U592068

Genes (37): SGN-U580903, SGN-U577991, SGN-U593578, SGN-U592482, SGN-U590653, SGN-U590701, SGN-U593132, SGN-U580893, SGN-U592915, SGN-U580783, SGN-U591618, SGN-U593223, SGN-U591910, SGN-U580634, SGN-U579756, SGN-U580743, SGN-U580913, SGN-U577892, SGN-U590640, SGN-U579807, SGN-U592177, SGN-U592858, SGN-U581636, SGN-U577742, SGN-U591648, SGN-U578081, SGN-U591433, SGN-U589941, SGN-U577720, SGN-U593553, SGN-U590309, SGN-U581551, SGN-U590182, SGN-U592252, SGN-U591297, SGN-U586307, SGN-U592068
